L-homocysteine biosynthesis in Stenotrophomonas koreensis

Class: Amino-acid biosynthesis. Proteins placed by automatic annotation (unreviewed entries).

Sub-pathway: L-homocysteine from S-adenosyl-L-homocysteine
Step 1 of 1: adenosylhomocysteinase (EC 3.13.2.1). Genes: ahcY (ABB25_13445, A0A0R0BN37)
  S-adenosyl-L-homocysteine + H2O = L-homocysteine + adenosine [RHEA:21708]
